AMP biosynthesis via de novo pathway in Streptococcus urinalis 2285-97

Class: Purine metabolism. Proteins placed by automatic annotation (unreviewed entries).

Sub-pathway: AMP from IMP
Step 1 of 2: adenylosuccinate synthase (EC 6.3.4.4). Genes: purA (STRUR_2073, G5KED5)
  IMP + L-aspartate + GTP = N(6)-(1,2-dicarboxyethyl)-AMP + GDP + phosphate + 2 H(+) [RHEA:15753]
Step 2 of 2: adenylosuccinate lyase (EC 4.3.2.2). Genes: STRUR_2254 (G5KFI6)
  N(6)-(1,2-dicarboxyethyl)-AMP = fumarate + AMP [RHEA:16853]
  (2S)-2-[5-amino-1-(5-phospho-beta-D-ribosyl)imidazole-4-carboxamido]succinate = 5-amino-1-(5-phospho-beta-D-ribosyl)imidazole-4-carboxamide + fumarate [RHEA:23920]
